One subsystem of EMBL GEMs Bacillus krulwichiae AM31D, a genome-scale metabolic model of Bacillus krulwichiae AM31D: 3 reactions and 2 genes.
The model file names no subsystems; reactions are grouped by the subsystem or pathway that their identifiers have in BiGG, VMH, KEGG or MetaCyc, so a group may be only a fragment of its pathway.

1. Glycerate kinase, EC 2.7.1.31
   ATP + (R)-Glycerate -> 3-Phospho-D-glycerate + ADP + H+  (cytosol)
   Genes: WP_066157127.1

2. Glycolate dehydrogenase (NAD), EC 1.1.1.79
   Glyoxylate + H+ + NADH -> Glycolate + NAD+  (cytosol)
   Genes: WP_066151038.1

3. Glycolate dehydrogenase (NADP), EC 1.1.1.79
   Glyoxylate + H+ + NADPH -> Glycolate + NADP+  (cytosol)
   Genes: WP_066151038.1

Genes: WP_066157127.1, WP_066151038.1

Subsystem: Glyoxylate Metabolism